Lyases: carbon-nitrogen lyases (EC 4.3) in the metabolic network seed_Seed176299_10 of Agrobacterium fabrum (strain C58 / ATCC 33970) (Agrobacterium tumefaciens (strain C58))

- L-ornithine ammonia-lyase (cyclizing; L-proline-forming) (rxn00471): L-ornithine => L-proline + NH4(+) [cytoplasm]. Genes: peg.5223 or peg.3766 or (peg.3826 and peg.3828) or peg.4565. EC 4.3.1.12
- L-threonine ammonia-lyase (2-oxobutanoate-forming) (rxn00737): L-threonine => 2-oxobutanoate + NH4(+) [cytoplasm]. Genes: peg.1225 or peg.2743 or peg.4566. EC 4.3.1.19, 4.3.1.17
- L-Aspartate-4-semialdehyde hydro-lyase (adding pyruvate and cyclizing) (rxn01644): pyruvate + L-aspartate 4-semialdehyde => H(+) + (S)-2,3-dihydrodipicolinate + 2 H2O [cytoplasm]. Genes: peg.1037 or peg.2514 or peg.3777 or peg.3995 or peg.4757 or (peg.5066 and peg.5070) or peg.5129 or peg.898. EC 4.3.3.7
- 2-(Nomega-L-arginino)succinate arginine-lyase (fumarate-forming) (rxn00802): H(+) + fumarate + L-arginine <=> Argininosuccinic acid [cytoplasm]. Genes: peg.4456 or peg.3445. EC 4.3.2.1
- L-serine ammonia-lyase (rxn00165): L-serine => pyruvate + NH4(+) [cytoplasm]. Genes: peg.1772. EC 4.3.1.17, 4.3.1.19
- R04558 (rxn03135): 5-[(5-phospho-1-deoxy-D-ribulos-1-ylimino)methylamino]-1-(5-phospho-beta-D-ribosyl)imidazole-4-carboxamide + L-glutamine => 5-amino-1-(5-phospho-beta-D-ribosyl)imidazole-4-carboxamide + D-erythro-1-(imidazol-4-yl)glycerol 3-phosphate + H(+) + L-glutamate [cytoplasm]. Genes: peg.39 and peg.41. EC 4.3.2.10
- 1-(5'-Phosphoribosyl)-5-amino-4-(N-succinocarboxamide)-imidazole AMP-lyase (rxn03136): 5-amino-1-(5-phospho-beta-D-ribosyl)imidazole-4-carboxamide + fumarate <=> (2S)-2-[5-amino-1-(5-phospho-beta-D-ribosyl)imidazole-4-carboxamido]succinate [cytoplasm]. Genes: peg.1854. EC 4.3.2.2
- N6-(1,2-dicarboxyethyl)AMP AMP-lyase (fumarate-forming) (rxn00800): N6-(1,2-Dicarboxyethyl)-AMP <=> AMP + 4 H(+) + fumarate [cytoplasm]. Genes: peg.1854. EC 4.3.2.2
- L-histidine ammonia-lyase (urocanate-forming) (rxn00867): L-histidine => trans-urocanate + NH4(+) [cytoplasm]. Genes: peg.3756 or peg.3644. EC 4.3.1.3
- L-Aspartate ammonia-lyase (rxn00347): L-aspartate <=> NH4(+) + fumarate [cytoplasm]. Genes: peg.3633. EC 4.3.1.1
